Organism: Oropetium thomaeum
Source: MapMan bin assignment (PLAZA 5.0)

Patterning factor (1):
Ot_Chr4_g23672

Primexine deposition factor (1):
Ot_Chr5_g03061

MapMan bin: Cell wall organisation > sporopollenin > exine wall formation
Identifier: 21.8.3
Parent bin: Cell wall organisation > sporopollenin
Child terms with annotated genes: Cell wall organisation > sporopollenin > exine wall formation > exine patterning factor (DEX1) (1); Cell wall organisation > sporopollenin > exine wall formation > primexine deposition factor (NPU) (1)
